A KEGG organism pathway
Organism: Cavenderia fasciculata (cellular slime mold) (Eukaryotes > Protists > Amoebozoa > Dictyostelia)
Projected from a reference pathway through KEGG orthologs, so not all of it need apply to this organism.

Reaction sequence 1:
(1) beta-D-Glucose 6-phosphate => D-Glucono-1,5-lactone 6-phosphate. beta-D-Glucose 6-phosphate + NADP+ <=> D-Glucono-1,5-lactone 6-phosphate + NADPH + H+ (R02736, EC 1.1.1.363, 1.1.1.49). Catalysed by glucose-6-phosphate 1-dehydrogenase: g6pd-2 (DFA_07326). Alternatively: beta-D-Glucose 6-phosphate + NAD+ <=> D-Glucono-1,5-lactone 6-phosphate + NADH + H+ (R10907, EC 1.1.1.363). Catalysed by glucose-6-phosphate 1-dehydrogenase: g6pd-2.
(2) D-Glucono-1,5-lactone 6-phosphate => 6-Phospho-D-gluconate. D-Glucono-1,5-lactone 6-phosphate + H2O <=> 6-Phospho-D-gluconate (R02035, EC 3.1.1.31). Catalysed by 6-phosphogluconolactonase: pgl (DFA_00519).
(3) 6-Phospho-D-gluconate => D-Ribulose 5-phosphate. 6-Phospho-D-gluconate + NADP+ <=> D-Ribulose 5-phosphate + CO2 + NADPH + H+ (R01528, EC 1.1.1.44). Catalysed by 6-phosphogluconate dehydrogenase: gnd (DFA_01352). Alternatively: 6-Phospho-D-gluconate + NAD+ <=> D-Ribulose 5-phosphate + CO2 + NADH + H+ (R10221, EC 1.1.1.343). Catalysed by 6-phosphogluconate dehydrogenase: gnd.
(4) D-Ribulose 5-phosphate <=> D-Xylulose 5-phosphate (R01529, EC 5.1.3.1). Catalysed by ribulose-phosphate 3-epimerase: rpe (DFA_10893).
(5) From the product of step 3: D-Ribulose 5-phosphate <=> D-Ribose 5-phosphate. D-Ribose 5-phosphate <=> D-Ribulose 5-phosphate (R01056, EC 5.3.1.6). Catalysed by ribose 5-phosphate isomerase A: rpiA (DFA_04769).
(6) D-Ribose 5-phosphate + D-Xylulose 5-phosphate <=> Sedoheptulose 7-phosphate + D-Glyceraldehyde 3-phosphate. Sedoheptulose 7-phosphate + D-Glyceraldehyde 3-phosphate <=> D-Ribose 5-phosphate + D-Xylulose 5-phosphate (R01641, EC 2.2.1.1). Catalysed by transketolase: tkt-2 (DFA_01129).
(7) Sedoheptulose 7-phosphate + D-Glyceraldehyde 3-phosphate <=> D-Erythrose 4-phosphate + D-Fructose 6-phosphate (R08575, EC 2.2.1.2). Catalysed by transaldolase: tal (DFA_08869).
(8) D-Erythrose 4-phosphate + D-Xylulose 5-phosphate <=> D-Fructose 6-phosphate + D-Glyceraldehyde 3-phosphate. D-Fructose 6-phosphate + D-Glyceraldehyde 3-phosphate <=> D-Erythrose 4-phosphate + D-Xylulose 5-phosphate (R01067, EC 2.2.1.1). Catalysed by transketolase: tkt-2.
(9) D-Fructose 6-phosphate <=> alpha-D-Glucose 6-phosphate. alpha-D-Glucose 6-phosphate <=> D-Fructose 6-phosphate (R13199, EC 5.3.1.9). Catalysed by glucose-6-phosphate isomerase: gpi (DFA_02894).
(10) alpha-D-Glucose 6-phosphate <=> beta-D-Glucose 6-phosphate (R02739, EC 5.3.1.9). Catalysed by glucose-6-phosphate isomerase: gpi.

Further reactions:
  D-Fructose 6-phosphate => D-Fructose 1,6-bisphosphate. ATP + D-Fructose 6-phosphate <=> ADP + D-Fructose 1,6-bisphosphate (R00756, EC 2.7.1.11). Catalysed by 6-phosphofructokinase 1: pfkA (DFA_01658).
  D-Fructose 1,6-bisphosphate <=> D-Glyceraldehyde 3-phosphate. D-Fructose 1,6-bisphosphate <=> Glycerone phosphate + D-Glyceraldehyde 3-phosphate (R01068, EC 4.1.2.13). Catalysed by fructose-bisphosphate aldolase, class I: fba (DFA_11720).
  D-Ribose 5-phosphate <=> 5-Phospho-alpha-D-ribose 1-diphosphate. ATP + D-Ribose 5-phosphate <=> AMP + 5-Phospho-alpha-D-ribose 1-diphosphate (R01049, EC 2.7.6.1). Catalysed by ribose-phosphate pyrophosphokinase: prsA (DFA_04681), prsC (DFA_07014).
  D-Fructose 1,6-bisphosphate => D-Fructose 6-phosphate. D-Fructose 1,6-bisphosphate + H2O <=> D-Fructose 6-phosphate + Orthophosphate (R00762, EC 3.1.3.11). Catalysed by fructose-1,6-bisphosphatase I: fbp (DFA_05419).
  alpha-D-Glucose 6-phosphate <=> beta-D-Fructose 6-phosphate (R02740, EC 5.3.1.9). Catalysed by glucose-6-phosphate isomerase: gpi.
  D-Ribose <=> D-Ribose 5-phosphate. ATP + D-Ribose <=> ADP + D-Ribose 5-phosphate (R01051, EC 2.7.1.15). Catalysed by ribokinase: DFA_05983.
  alpha-D-Ribose 1-phosphate <=> D-Ribose 5-phosphate (R01057, EC 5.4.2.2). Catalysed by phosphoglucomutase: pgmB (DFA_03821), pgmA (DFA_05075).
  Deoxyribose <=> 2-Deoxy-D-ribose 5-phosphate. 2-Deoxy-D-ribose 5-phosphate + ADP <=> Deoxyribose + ATP (R02750, EC 2.7.1.15). Catalysed by ribokinase: DFA_05983.

Name of this pathway: Pentose phosphate pathway - Cavenderia fasciculata (cellular slime mold)
KEGG pathway dfa00030
Class: Metabolism > Carbohydrate metabolism

Modules complete in this genome:
  Pentose phosphate pathway (Pentose phosphate cycle) (M00004)
  PRPP biosynthesis, ribose-5P => PRPP (M00005)
  Pentose phosphate pathway, oxidative phase, glucose-6P => ribulose-5P (M00006)
  Pentose phosphate pathway, non-oxidative phase, fructose-6P => ribose-5P (M00007)
